Pentose phosphate pathway - Leuconostoc carnosum
KEGG pathway lcn00030
Organism: Leuconostoc carnosum (Prokaryotes > Bacteria > Bacilli > Leuconostoc)
The steps and any description are KEGG's general ones. This genome's genes are matched to them by orthology.
Class: Metabolism > Carbohydrate metabolism

Pentose phosphate pathway, oxidative phase, glucose-6P => ribulose-5P (module M00006, complete in this genome):
Step 1: beta-D-Glucose 6-phosphate => D-Glucono-1,5-lactone 6-phosphate. beta-D-Glucose 6-phosphate + NADP+ <=> D-Glucono-1,5-lactone 6-phosphate + NADPH + H+ (R02736, EC 1.1.1.363, 1.1.1.49). Catalysed by glucose-6-phosphate 1-dehydrogenase: C270_07405. Alternatively: beta-D-Glucose 6-phosphate + NAD+ <=> D-Glucono-1,5-lactone 6-phosphate + NADH + H+ (R10907, EC 1.1.1.363). Catalysed by glucose-6-phosphate 1-dehydrogenase: C270_07405.
Step 2: D-Glucono-1,5-lactone 6-phosphate => 6-Phospho-D-gluconate. D-Glucono-1,5-lactone 6-phosphate + H2O <=> 6-Phospho-D-gluconate (R02035, EC 3.1.1.31). Catalysed by 6-phosphogluconolactonase: C270_03265.
Step 3: 6-Phospho-D-gluconate => D-Ribulose 5-phosphate. 6-Phospho-D-gluconate + NADP+ <=> D-Ribulose 5-phosphate + CO2 + NADPH + H+ (R01528, EC 1.1.1.44). Catalysed by 6-phosphogluconate dehydrogenase: C270_03815, C270_05730. Alternatively: 6-Phospho-D-gluconate + NAD+ <=> D-Ribulose 5-phosphate + CO2 + NADH + H+ (R10221, EC 1.1.1.343). Catalysed by 6-phosphogluconate dehydrogenase: C270_03815, C270_05730.

Pentose phosphate pathway (Pentose phosphate cycle) (module M00004, partly present):
Step 1: beta-D-Glucose 6-phosphate => D-Glucono-1,5-lactone 6-phosphate. Reaction R02736 (C270_07405), as in step 1 of module M00006. Alternatively: Reaction R10907 (C270_07405), as in step 1 of module M00006.
Step 2: D-Glucono-1,5-lactone 6-phosphate => 6-Phospho-D-gluconate. Reaction R02035 (C270_03265), as in step 2 of module M00006.
Step 3: 6-Phospho-D-gluconate => D-Ribulose 5-phosphate. Reaction R01528 (C270_03815, C270_05730), as in step 3 of module M00006. Alternatively: Reaction R10221 (C270_03815, C270_05730), as in step 3 of module M00006.
Step 4: D-Ribulose 5-phosphate <=> D-Xylulose 5-phosphate (R01529, EC 5.1.3.1). Catalysed by ribulose-phosphate 3-epimerase: C270_05420.
Step 5: From the product of step 3: D-Ribulose 5-phosphate <=> D-Ribose 5-phosphate. Reaction R01056. No gene is listed for this step.
Step 6: D-Ribose 5-phosphate + D-Xylulose 5-phosphate <=> Sedoheptulose 7-phosphate + D-Glyceraldehyde 3-phosphate. Sedoheptulose 7-phosphate + D-Glyceraldehyde 3-phosphate <=> D-Ribose 5-phosphate + D-Xylulose 5-phosphate (R01641, EC 2.2.1.1). Catalysed by transketolase: C270_04580.
Step 7: Sedoheptulose 7-phosphate + D-Glyceraldehyde 3-phosphate <=> D-Erythrose 4-phosphate + D-Fructose 6-phosphate. Reaction R08575. No gene is listed for this step.
Step 8: D-Erythrose 4-phosphate + D-Xylulose 5-phosphate <=> D-Fructose 6-phosphate + D-Glyceraldehyde 3-phosphate. D-Fructose 6-phosphate + D-Glyceraldehyde 3-phosphate <=> D-Erythrose 4-phosphate + D-Xylulose 5-phosphate (R01067, EC 2.2.1.1). Catalysed by transketolase: C270_04580.
Step 9: D-Fructose 6-phosphate <=> alpha-D-Glucose 6-phosphate. alpha-D-Glucose 6-phosphate <=> D-Fructose 6-phosphate (R13199, EC 5.3.1.9). Catalysed by glucose-6-phosphate isomerase: pgi (C270_06725).
Step 10: alpha-D-Glucose 6-phosphate <=> beta-D-Glucose 6-phosphate (R02739, EC 5.3.1.9). Catalysed by glucose-6-phosphate isomerase: pgi.

Further reactions:
D-Ribose 5-phosphate <=> 5-Phospho-alpha-D-ribose 1-diphosphate. ATP + D-Ribose 5-phosphate <=> AMP + 5-Phospho-alpha-D-ribose 1-diphosphate (R01049, EC 2.7.6.1). Catalysed by ribose-phosphate pyrophosphokinase: C270_04820, C270_07095.
D-Xylulose 5-phosphate => D-Glyceraldehyde 3-phosphate. D-Xylulose 5-phosphate + Orthophosphate <=> Acetyl phosphate + D-Glyceraldehyde 3-phosphate + H2O (R01621, EC 4.1.2.9). Catalysed by xylulose-5-phosphate/fructose-6-phosphate phosphoketolase: C270_02805, C270_07145.
alpha-D-Glucose 6-phosphate <=> beta-D-Fructose 6-phosphate (R02740, EC 5.3.1.9). Catalysed by glucose-6-phosphate isomerase: pgi.
D-Gluconic acid => 6-Phospho-D-gluconate. ATP + D-Gluconic acid <=> ADP + 6-Phospho-D-gluconate (R01737, EC 2.7.1.12). Catalysed by gluconokinase: C270_05725.
D-Ribose <=> D-Ribose 5-phosphate. ATP + D-Ribose <=> ADP + D-Ribose 5-phosphate (R01051, EC 2.7.1.15). Catalysed by ribokinase: C270_04850, C270_07725.
alpha-D-Ribose 1-phosphate <=> D-Ribose 5-phosphate (R01057, EC 5.4.2.2). Catalysed by phosphoglucomutase: C270_02470.
Deoxyribose <=> 2-Deoxy-D-ribose 5-phosphate. 2-Deoxy-D-ribose 5-phosphate + ADP <=> Deoxyribose + ATP (R02750, EC 2.7.1.15). Catalysed by ribokinase: C270_04850, C270_07725.

Other genes on the map:
C270_00475: ribose-5-phosphate isomerase
C270_05125: ribose-5-phosphate isomerase
C270_07720: ribose-5-phosphate isomerase

Modules complete in this genome:
PRPP biosynthesis, ribose-5P => PRPP (M00005)
Pentose phosphate pathway, oxidative phase, glucose-6P => ribulose-5P (M00006)
